One subsystem of EMBL GEMs Mycobacterium brumae, a genome-scale metabolic model of Mycobacterium brumae: 74 reactions and 56 genes.
The model file names no subsystems; reactions are grouped by the subsystem or pathway that their identifiers have in BiGG, VMH, KEGG or MetaCyc, so a group may be only a fragment of its pathway.

1. 2hh24dd hydratase
   H2O + 2-Hydroxyhepta-2-4-dienedioate → 2,4-Dihydroxyhept-2-enedioate  (cytosol)
   Genes: WP_090593286.1

2. 2,4-dihydroxyhept-2-ene-1,7-dioic acid aldolase, EC 4.1.2.52
   2,4-Dihydroxyhept-2-enedioate → Pyruvate + Succinic semialdehyde  (cytosol)

3. Methylisocitrate lyase, EC 4.1.3.30
   Methylisocitrate ⇌ Pyruvate + Succinate  (cytosol)
   Genes: WP_090585286.1 or WP_090587704.1

4. 3-oxoacid CoA-transferase (Succinyl-CoA: 3-methylbutanoate)
   Succinyl-CoA + 3-Methylbutanoic acid ⇌ Succinate + Isovaleryl-CoA  (cytosol)
   Genes: WP_090591959.1

5. 4-methyl-2-oxopentaoate dehydrogenase (ferredoxin)
   4-Methyl-2-oxopentanoate + CoA + Ferredoxin (oxidized form 4:2) ⇌ CO2 + H+ + Isovaleryl-CoA + Ferredoxin (reduced form 4:2)  (cytosol)

6. 3-methyl-2-oxobutanoate dehydrogenase (ferredoxin)
   3-Methyl-2-oxobutanoate + CoA + Ferredoxin (oxidized form 4:2) ⇌ CO2 + H+ + Isobutyryl-CoA + Ferredoxin (reduced form 4:2)  (cytosol)

7. 3-methyl-2-oxopentanoate dehydrogenase (ferredoxin)
   (S)-3-Methyl-2-oxopentanoate + CoA + Ferredoxin (oxidized form 4:2) ⇌ CO2 + H+ + 2-Methylbutanoyl-CoA + Ferredoxin (reduced form 4:2)  (cytosol)

8. 5-dehydro-D-gluconate reductase, EC 1.1.1.69
   5-Dehydro-D-gluconate + H+ + NADPH ⇌ D-Gluconate + NADP+  (cytosol)
   Genes: WP_090588512.1

9. Gluconokinase, EC 2.7.1.12
   ATP + D-Gluconate → 6-Phospho-D-gluconate + ADP + H+  (cytosol)
   Genes: WP_090588490.1

10. N-acetylglucosamine-6-phosphate deacetylase, EC 3.5.1.25
   N-Acetyl-D-glucosamine 6-phosphate + H2O → Acetate + D-Glucosamine 6-phosphate  (cytosol)
   Genes: WP_090589112.1

11. Glucosamine-6-phosphate deaminase, EC 3.5.99.6
   D-Glucosamine 6-phosphate + H2O → D-Fructose 6-phosphate + Ammonium  (cytosol)
   Genes: WP_090589111.1

12. Mannose-6-phosphate isomerase, EC 5.3.1.8
   D-Mannose 6-phosphate ⇌ D-Fructose 6-phosphate  (cytosol)
   Genes: WP_090587368.1

13. Alcohol dehydrogenase (methanol), EC 1.1.1.244
   Methanol + NAD+ ⇌ Formaldehyde + H+ + NADH  (cytosol)
   Genes: WP_090586809.1

14. Alcohol dehydrogenase (glycerol), EC 1.1.1.72
   D-Glyceraldehyde + H+ + NADH ⇌ Glycerol + NAD+  (cytosol)
   Genes: WP_012394825.1

15. Glycerol kinase, EC 2.7.1.30
   ATP + Glycerol → ADP + Glycerol 3-phosphate + H+  (cytosol)
   Genes: WP_090588999.1

16. Glycerol-3-phosphatase, EC 3.1.3.21
   Glycerol 3-phosphate + H2O → Glycerol + Phosphate  (cytosol)
   Genes: WP_090585362.1

17. Alcohol dehydrogenase (butanol), EC 1.1.1, 1.1.1.-
   NAD+ + Butanol ⇌ Butanal + H+ + NADH  (cytosol)
   Genes: WP_090586809.1

18. Aldehyde dehydrogenase (butanal, NAD)
   Butanal + H2O + NAD+ → Butyrate (n-C4:0) + 2 H+ + NADH  (cytosol)
   Genes: WP_090590453.1

19. Aldehyde dehydrogenase (phenylacetaldehyde, NAD), EC 1.2.1.5
   H2O + NAD+ + Phenylacetaldehyde ⇌ 2 H+ + NADH + Phenylacetic acid  (cytosol)

20. Phenylacetate-CoA ligase, EC 6.2.1.30
   ATP + CoA + Phenylacetic acid → AMP + Phenylacetyl-CoA + Diphosphate  (cytosol)

21. Ring 1,2-phenylacetyl-CoA epoxidase (NADPH)
   H+ + NADPH + O2 + Phenylacetyl-CoA → H2O + NADP+ + Ring 1,2-epoxyphenylacetyl-CoA  (cytosol)

22. Ring 1,2-epoxyphenylacetyl-CoA isomerase (oxepin-CoA forming)
   Ring 1,2-epoxyphenylacetyl-CoA ⇌ 2-oxepin-2(3H)-ylideneacetyl-CoA  (cytosol)
   Genes: WP_090589272.1

23. Oxepin-CoA hydrolase/ 3-oxo-5,6-dehydrosuberyl-CoA semialdehyde dehydrogenase (NADP+)
   2-oxepin-2(3H)-ylideneacetyl-CoA + 2 H2O + NADP+ → 3-oxo-5,6-dehydrosuberyl-CoA + 2 H+ + NADPH  (cytosol)
   Genes: WP_090591269.1

24. 3-oxo-5,6-dehydrosuberyl-CoA thiolase, EC 2.3.1.223
   3-oxo-5,6-dehydrosuberyl-CoA + CoA → 2,3-dehydroadipyl-CoA + Acetyl-CoA  (cytosol)
   Genes: WP_090589222.1 and WP_090589272.1

25. 2,3-dehydroadipyl-CoA hydratase, EC 4.2.1.17
   2,3-dehydroadipyl-CoA + H2O ⇌ (3S)-3-Hydroxyadipyl-CoA  (cytosol)
   Genes: WP_090589099.1

26. 3-hydroxyadipyl-CoA dehydrogenase (NAD+), EC 1.1.1.35
   (3S)-3-Hydroxyadipyl-CoA + NAD+ ⇌ H+ + NADH + 3-Oxoadipyl-CoA  (cytosol)

27. Aldehyde dehydrogenase (propanal, NADP)
   H2O + NADP+ + Propanal → 2 H+ + NADPH + Propionate (n-C3:0)  (cytosol)
   Genes: WP_090588149.1

28. Acetate-CoA ligase (ADP-forming), EC 6.2.1.13
   ATP + CoA + Propionate (n-C3:0) → ADP + Phosphate + Propanoyl-CoA  (cytosol)
   Genes: WP_090588716.1

29. 2-methylcitrate synthase, EC 2.3.3.5
   H2O + Oxaloacetate + Propanoyl-CoA → 2-Methylcitrate + CoA + H+  (cytosol)

30. 2-methylcitrate dehydratase, EC 4.2.1.79
   2-Methylcitrate → Cis-2-Methylaconitate + H2O  (cytosol)
   Genes: WP_090585288.1

31. 2-methylisocitrate dehydratase, EC 4.2.1.99
   Cis-2-Methylaconitate + H2O ⇌ Methylisocitrate  (cytosol)

32. Allantoate amidohydrolase, EC 3.5.3.9
   Allantoate + 2 H+ + 2 H2O → CO2 + 2 Ammonium + (-)-Ureidoglycolate  (cytosol)
   Genes: WP_090591738.1

33. Arginine deiminase, EC 3.5.3.6
   L-Arginine + H2O → L-Citrulline + Ammonium  (cytosol)
   Genes: WP_090588352.1 or WP_090588357.1 or WP_090589168.1

34. Fructose-1-phosphate kinase, EC 2.7.1.56
   ATP + D-Fructose 1-phosphate → ADP + D-Fructose 1,6-bisphosphate + H+  (cytosol)
   Genes: WP_090587887.1 or WP_090590572.1

35. Galactitol-1-phosphate dehydrogenase, EC 1.1.1.251, 1.1.1.
   Galactitol 1-phosphate + NAD+ ⇌ H+ + NADH + D-Tagatose 6-phosphate  (cytosol)

36. Phosphofructokinase, EC 2.7.1.56
   ATP + D-Tagatose 6-phosphate → ADP + H+ + D-Tagatose 1,6-biphosphate  (cytosol)
   Genes: WP_090590572.1 or WP_090591839.1

37. Tagatose-bisphosphate aldolase, EC 4.1.2.40
   D-Tagatose 1,6-biphosphate ⇌ Dihydroxyacetone phosphate + Glyceraldehyde 3-phosphate  (cytosol)

38. Hexokinase (D-fructose:ATP), EC 2.7.1.4
   ATP + D-Fructose → ADP + D-Fructose 6-phosphate + H+  (cytosol)
   Genes: WP_090587801.1

39. Hydroxypyruvate isomerase, EC 5.3.1.22
   Hydroxypyruvate ⇌ 2-Hydroxy-3-oxopropanoate  (cytosol)
   Genes: WP_090591560.1

40. Tartronate semialdehyde reductase, EC 1.1.1.60
   2-Hydroxy-3-oxopropanoate + H+ + NADH ⇌ (R)-Glycerate + NAD+  (cytosol)

41. Lactaldehyde dehydrogenase, EC 1.2.1.22
   H2O + L-Lactaldehyde + NAD+ → 2 H+ + L-Lactate + NADH  (cytosol)
   Genes: WP_012394825.1 or WP_090588149.1 or WP_090590453.1

42. Lacaldehyde reductase (S-propane-1,2-diol forming), EC 1.1.1.77
   H+ + L-Lactaldehyde + NADH ⇌ (S)-Propane-1,2-diol + NAD+  (cytosol)

43. Methylmalonyl-CoA mutase, EC 5.4.99.2
   Succinyl-CoA → (R)-Methylmalonyl-CoA  (cytosol)
   Genes: WP_090585071.1 and WP_090585202.1

44. Methylmalonyl-CoA epimerase, EC 5.1.99.1
   (R)-Methylmalonyl-CoA ⇌ (S)-Methylmalonyl-CoA  (cytosol)
   Genes: WP_090585583.1 or WP_090589364.1

45. Methylmalonyl-CoA decarboxylase, EC 4.1.1.9
   H+ + (S)-Methylmalonyl-CoA → CO2 + Propanoyl-CoA  (cytosol)

46. 2-oxopent-4-enoate hydratase, EC 4.2.1.80
   H2O + 2-Oxopent-4-enoate → 4-Hydroxy-2-oxopentanoate  (cytosol)
   Genes: WP_090593286.1

47. 4-hydroxy-2-oxopentanoate aldolase, EC 4.1.3.39
   4-Hydroxy-2-oxopentanoate → Acetaldehyde + Pyruvate  (cytosol)
   Genes: WP_036425511.1

48. Aldehyde dehydrogenase (acetaldehyde, NAD), EC 1.2.1.5
   Acetaldehyde + H2O + NAD+ → Acetate + 2 H+ + NADH  (cytosol)
   Genes: WP_090585530.1 or WP_090588149.1 or WP_090588855.1 or WP_090590453.1

49. Aldehyde dehydrogenase (acetaldehyde, NADP), EC 1.2.1.5
   Acetaldehyde + H2O + NADP+ → Acetate + 2 H+ + NADPH  (cytosol)
   Genes: WP_090588149.1

50. Phosphoglycolate phosphatase, EC 3.1.3.18
   2-Phosphoglycolate + H2O → Glycolate + Phosphate  (cytosol)
   Genes: WP_090592372.1

51. Glycolate oxidase
   Glycolate + Ubiquinone-8 → Glyoxylate + Ubiquinol-8  (cytosol)
   Genes: WP_090586911.1

52. Glycolate oxidase
   Glycolate + Menaquinone 8 → Glyoxylate + Menaquinol 8  (cytosol)
   Genes: WP_090586911.1

53. Glycolate oxidase
   2-Demethylmenaquinone 8 + Glycolate → 2-Demethylmenaquinol 8 + Glyoxylate  (cytosol)
   Genes: WP_090586911.1

54. Phosphomannomutase, EC 5.4.2.8
   D-Mannose 1-phosphate ⇌ D-Mannose 6-phosphate  (cytosol)
   Genes: WP_090587373.1 or WP_090588872.1 or WP_090591857.1

55. Mannose 6-phosphate phosphatase
   H2O + D-Mannose 6-phosphate → D-Mannose + Phosphate  (cytosol)
   Genes: WP_090592098.1

56. Hexokinase (D-mannose:ATP), EC 2.7.1.7
   ATP + D-Mannose → ADP + H+ + D-Mannose 6-phosphate  (cytosol)

57. Phosphopentomutase 2 (deoxyribose), EC 5.4.2.7
   2-Deoxy-D-ribose 1-phosphate ⇌ 2-Deoxy-D-ribose 5-phosphate  (cytosol)

58. Deoxyribose-phosphate aldolase, EC 4.1.2.4
   2-Deoxy-D-ribose 5-phosphate → Acetaldehyde + Glyceraldehyde 3-phosphate  (cytosol)
   Genes: WP_090591860.1

59. Ribokinase, EC 2.7.1.15
   ATP + D-Ribose → ADP + H+ + Alpha-D-Ribose 5-phosphate  (cytosol)
   Genes: WP_090593520.1

60. UDPglucose 4-epimerase, EC 5.1.3.2
   UDPglucose ⇌ UDPgalactose  (cytosol)
   Genes: WP_090588597.1 or WP_090589553.1

61. Xylose isomerase, EC 5.3.1.5
   D-Xylose ⇌ D-Xylulose  (cytosol)

62. Xylulokinase, EC 2.7.1.17
   ATP + D-Xylulose → ADP + H+ + D-Xylulose 5-phosphate  (cytosol)
   Genes: WP_090586861.1

63. Amylomaltase (maltotriose), EC 2.4.1.25
   Maltose + Maltotriose → D-Glucose + Maltotetraose  (cytosol)
   Genes: WP_090592938.1

64. Amylomaltase (maltotetraose), EC 2.4.1.25
   Maltose + Maltotetraose → D-Glucose + Maltopentaose  (cytosol)
   Genes: WP_090592938.1

65. Amylomaltase (maltopentaose), EC 2.4.1.25
   Maltose + Maltopentaose → D-Glucose + Maltohexaose  (cytosol)
   Genes: WP_090592938.1

66. Amylomaltase (maltohexaose), EC 2.4.1.25
   Maltose + Maltohexaose → D-Glucose + Maltoheptaose  (cytosol)
   Genes: WP_090592938.1

67. Maltodextrin phosphorylase (maltopentaose), EC 2.4.1.1
   Maltopentaose + Phosphate ⇌ D-Glucose 1-phosphate + Maltotetraose  (cytosol)

68. Phosphoglucomutase, EC 5.4.2.5
   D-Glucose 1-phosphate ⇌ D-Glucose 6-phosphate  (cytosol)
   Genes: WP_090586306.1

69. Alpha,alpha-trehalose-phosphate synthase (UDP-forming), EC 2.4.1.15
   D-Glucose 6-phosphate + UDPglucose → H+ + Alpha,alpha'-Trehalose 6-phosphate + UDP  (cytosol)
   Genes: WP_090593259.1

70. Trehalose-6-phosphate hydrolase, EC 3.2.1.93
   H2O + Alpha,alpha'-Trehalose 6-phosphate → D-Glucose 6-phosphate + D-Glucose  (cytosol)
   Genes: WP_090585574.1

71. Trehalose-phosphatase, EC 3.1.3.12
   H2O + Alpha,alpha'-Trehalose 6-phosphate → Phosphate + Trehalose  (cytosol)
   Genes: WP_090593291.1

72. Maltose trehalose isomerase, EC 5.4.99.16
   Trehalose ⇌ Maltose  (cytosol)
   Genes: WP_090585777.1 or WP_090587830.1

73. Maltodextrin glucosidase (maltotetraose)
   H2O + Maltotetraose → D-Glucose + Maltotriose  (cytosol)
   Genes: WP_090592977.1

74. Maltodextrin glucosidase (maltotriose), EC 3.2.1.20
   H2O + Maltotriose → D-Glucose + Maltose  (cytosol)
   Genes: WP_090592977.1

Subsystem: Alternate Carbon Metabolism